Organism: Leifsonia xyli subsp. xyli str. CTCB07. Proteins placed by automatic annotation (unreviewed entries).

Sub-pathway: XMP from IMP
Step 1 of 1: IMP dehydrogenase (EC 1.1.1.205). Genes: guaB (Lxx19860, Q6AD43)
  IMP + NAD(+) + H2O = XMP + NADH + H(+) [RHEA:11708]

Pathway: XMP biosynthesis via de novo pathway (purine metabolism) in Leifsonia xyli subsp. xyli str. CTCB07.
